Myo-inositol biosynthesis in Indicator maculatus

Class: Polyol metabolism. Proteins placed by automatic annotation (unreviewed entries).

Sub-pathway: myo-inositol from D-glucose 6-phosphate
Step 1 of 2: inositol-3-phosphate synthase (EC 5.5.1.4). Genes: Isyna1a (INDMAC_R14561, A0A7L1H2F3)
  D-glucose 6-phosphate = 1D-myo-inositol 3-phosphate [RHEA:10716]
Step 2 of 2: inositol-phosphate phosphatase (EC 3.1.3.25). Genes: Impa2 (INDMAC_R01558, A0A7L1G4Y1)
  a myo-inositol phosphate + H2O = myo-inositol + phosphate [RHEA:24056]

Not placed at a step:
Other members. Genes: Impa1 (INDMAC_R04691, A0A7L1GFS7)
